phaeogem Pelvetia canaliculata: creatinine degradation I
Organism: Pelvetia canaliculata
3 reactions and 4 genes.

- H2O + creatinine <-> creatine in the cytosol. Creatinine amidohydrolase, encoded by P_canaliculata_contig143670_5608_1.
- sarcosine + H2O + an oxidized electron-transfer flavoprotein + H+ -> glycine + formaldehyde + a reduced electron-transfer flavoprotein in the cytosol. monomethylglycine dehydrogenase, encoded by P_canaliculata_contig24203_11613_1.
- dioxygen + H2O + sarcosine -> glycine + formaldehyde + hydrogen peroxide in the cytosol. Sarcosine:oxygen oxidoreductase (demethylating), encoded by (P_canaliculata_contig415_16102_1) or (P_canaliculata_contig34_14497_1).

Genes: P_canaliculata_contig143670_5608_1, P_canaliculata_contig24203_11613_1, P_canaliculata_contig415_16102_1, P_canaliculata_contig34_14497_1